Organism: Phytophthora nicotianae P1569. Proteins placed by automatic annotation (unreviewed entries).

Other members. Genes: F443_10077 (V9F1E0)

Pathway: prephenate biosynthesis (metabolic intermediate biosynthesis) in Phytophthora nicotianae P1569.
